Trehalose biosynthesis in Actinomycetospora succinea

Class: Glycan biosynthesis. Proteins placed by automatic annotation (unreviewed entries).

Member: trehalose-phosphatase (EC 3.1.3.12). Genes: EV188_11335 (A0A4R6UK00)
  alpha,alpha-trehalose 6-phosphate + H2O = alpha,alpha-trehalose + phosphate [RHEA:23420]
Other members. Genes: EV188_11391 (A0A4R6UMD0)
